One subsystem of EMBL GEMs Gayadomonas joobiniege G7, a genome-scale metabolic model of Gayadomonas joobiniege G7: 5 reactions and 6 genes.
The model file names no subsystems; reactions are grouped by the subsystem or pathway that their identifiers have in BiGG, VMH, KEGG or MetaCyc, so a group may be only a fragment of its pathway.

1. Lacaldehyde reductase (R-propane-1,2-diol forming), EC 1.1.1.77
   H+ + D-Lactaldehyde + Nicotinamide adenine dinucleotide - reduced <-> (R)-Propane-1,2-diol + Nicotinamide adenine dinucleotide  (cytosol)

2. Methylglyoxal synthase, EC 4.2.3.3
   Dihydroxyacetone phosphate -> Methylglyoxal + Phosphate  (cytosol)
   Genes: WP_017446259.1 (can also be spontaneous)

3. Aldose reductase (methylglyoxal), EC 1.1.1.-
   H+ + Methylglyoxal + Nicotinamide adenine dinucleotide phosphate - reduced -> Acetol + Nicotinamide adenine dinucleotide phosphate  (cytosol)
   Genes: WP_017446520.1 or WP_040459171.1

4. Lactoylglutathione lyase, EC 4.4.1.5
   Reduced glutathione + Methylglyoxal -> (R)-S-Lactoylglutathione  (cytosol)
   Genes: WP_017444517.1 or WP_017446357.1

5. Hydroxyacylglutathione hydrolase, EC 3.1.2.6
   H2O + (R)-S-Lactoylglutathione -> Reduced glutathione + H+ + D-Lactate  (cytosol)
   Genes: WP_026052620.1

Subsystem: Methylglyoxal Metabolism